NAD(+) biosynthesis in Candidatus Formimonas warabiya

Class: Cofactor biosynthesis. Proteins placed by automatic annotation (unreviewed entries).

Sub-pathway: iminoaspartate from L-aspartate (oxidase route)
Step 1 of 1: L-aspartate oxidase (EC 1.4.3.16). Genes: DCMF_21665 (A0A3G1KX55)
  L-aspartate + O2 = iminosuccinate + H2O2 [RHEA:25876]

Sub-pathway: nicotinate D-ribonucleotide from nicotinate
Step 1 of 1: nicotinate phosphoribosyltransferase (EC 6.3.4.21). Genes: DCMF_05315 (A0A3G1KPC3)
  5-phospho-alpha-D-ribose 1-diphosphate + nicotinate + ATP + H2O = nicotinate beta-D-ribonucleotide + ADP + phosphate + diphosphate [RHEA:36163]

Sub-pathway: quinolinate from iminoaspartate
Step 1 of 1: quinolinate synthase (EC 2.5.1.72). Genes: nadA (DCMF_21660, A0A3G1KX76)
  iminosuccinate + dihydroxyacetone phosphate = quinolinate + phosphate + 2 H2O + H(+) [RHEA:25888]

Sub-pathway: nicotinate D-ribonucleotide from quinolinate
Step 1 of 1: nicotinate-nucleotide diphosphorylase (carboxylating) (EC 2.4.2.19). Genes: DCMF_21670 (A0A3G1KX52)
  nicotinate beta-D-ribonucleotide + CO2 + diphosphate = quinolinate + 5-phospho-alpha-D-ribose 1-diphosphate + 2 H(+) [RHEA:12733]

Sub-pathway: deamido-NAD(+) from nicotinate D-ribonucleotide
Step 1 of 1: nicotinate-nucleotide adenylyltransferase (EC 2.7.7.18). Genes: nadD (DCMF_12395, A0A3G1KSN5)
  nicotinate beta-D-ribonucleotide + ATP + H(+) = deamido-NAD(+) + diphosphate [RHEA:22860]

Sub-pathway: NAD(+) from deamido-NAD(+) (L-Gln route)
Step 1 of 1: NAD(+) synthase (glutamine-hydrolyzing) (EC 6.3.5.1). Genes: DCMF_23185 (A0A3G1L2E7)
  deamido-NAD(+) + L-glutamine + ATP + H2O = L-glutamate + AMP + diphosphate + NAD(+) + H(+) [RHEA:24384]

Not placed at a step:
Other members. Genes: DCMF_09485 (A0A3G1KR86)
